A KEGG organism pathway
Organism: Rhizobium tropici (Prokaryotes > Bacteria > Alphaproteobacteria > Rhizobium)
Genes are placed on KEGG's reference pathway by orthology. The organism may not use every step.

Reaction sequence 1
1) L-Glutamate => N-Acetyl-L-glutamate. Acetyl-CoA + L-Glutamate <=> CoA + N-Acetyl-L-glutamate (R00259, EC 2.3.1.1). Catalysed by glutamate N-acetyltransferase / amino-acid N-acetyltransferase: argJ (RTCIAT899_CH16220).
2) N-Acetyl-L-glutamate => N-Acetyl-L-glutamate 5-phosphate. ATP + N-Acetyl-L-glutamate <=> ADP + N-Acetyl-L-glutamate 5-phosphate (R02649, EC 2.7.2.8). Catalysed by acetylglutamate kinase: argB (RTCIAT899_CH02545).
3) N-Acetyl-L-glutamate 5-phosphate => N-Acetyl-L-glutamate 5-semialdehyde. N-Acetyl-L-glutamate 5-semialdehyde + Orthophosphate + NADP+ <=> N-Acetyl-L-glutamate 5-phosphate + NADPH + H+ (R03443, EC 1.2.1.38). Catalysed by N-acetyl-gamma-glutamyl-phosphate reductase: argC (RTCIAT899_CH06645).
4) N-Acetyl-L-glutamate 5-semialdehyde => N-Acetylornithine. N-Acetylornithine + 2-Oxoglutarate <=> N-Acetyl-L-glutamate 5-semialdehyde + L-Glutamate (R02283, EC 2.6.1.11). Catalysed by acetylornithine/N-succinyldiaminopimelate aminotransferase: RTCIAT899_CH02880.
5) N-Acetylornithine => L-Ornithine. N-Acetylornithine + H2O <=> Acetate + L-Ornithine (R00669, EC 3.5.1.16). Catalysed by acetylornithine deacetylase: argE (RTCIAT899_PC08320). Alternatively: N-Acetylornithine + L-Glutamate <=> L-Ornithine + N-Acetyl-L-glutamate (R02282, EC 2.3.1.35). Catalysed by glutamate N-acetyltransferase / amino-acid N-acetyltransferase: argJ.

Reaction sequence 2
1) Carbamoyl phosphate + L-Ornithine => L-Citrulline. Carbamoyl phosphate + L-Ornithine <=> Orthophosphate + L-Citrulline (R01398, EC 2.1.3.3). Catalysed by ornithine carbamoyltransferase: argF (RTCIAT899_CH02885), RTCIAT899_CH17190.
2) L-Citrulline + L-Aspartate => N-(L-Arginino)succinate. ATP + L-Citrulline + L-Aspartate <=> AMP + Diphosphate + N-(L-Arginino)succinate (R01954, EC 6.3.4.5). Catalysed by argininosuccinate synthase: argG1 (RTCIAT899_CH17005), argG2 (RTCIAT899_PC04470).
3) N-(L-Arginino)succinate => L-Arginine + Fumarate. N-(L-Arginino)succinate <=> Fumarate + L-Arginine (R01086, EC 4.3.2.1). Catalysed by argininosuccinate lyase: argH (RTCIAT899_CH16355).

Reaction sequence 3 (genes listed for only part of it)
1) Ammonia => L-Glutamine. ATP + L-Glutamate + Ammonia <=> ADP + Orthophosphate + L-Glutamine (R00253, EC 6.3.1.2). Catalysed by glutamine synthetase: RTCIAT899_CH03000, RTCIAT899_CH03535, RTCIAT899_CH05595, glnA (RTCIAT899_CH08920), RTCIAT899_CH11555, glnT (RTCIAT899_PC09295).
2) L-Glutamine => Carbamoyl phosphate. 2 ATP + L-Glutamine + HCO3- + H2O <=> 2 ADP + Orthophosphate + L-Glutamate + Carbamoyl phosphate (R00575, EC 6.3.5.5). Catalysed by carbamoyl-phosphate synthase large subunit: carB (RTCIAT899_CH12495); carbamoyl-phosphate synthase small subunit: carA (RTCIAT899_CH12450).
3) Carbamoyl phosphate => L-Citrulline. Reaction R01398 (argF, RTCIAT899_CH17190), as in step 1 of reaction sequence 2.
4) L-Citrulline => N-(L-Arginino)succinate. Reaction R01954 (argG1, argG2), as in step 2 of reaction sequence 2.
5) N-(L-Arginino)succinate => L-Arginine. Reaction R01086 (argH), as in step 3 of reaction sequence 2.
6) L-Arginine => CO2 + Ammonia. Reaction R13308. No gene is listed for this step.

Further reactions
* N-Acetyl-L-citrulline => L-Citrulline. N-Acetyl-L-citrulline + H2O <=> Acetate + L-Citrulline (R09107, EC 3.5.1.16). Catalysed by acetylornithine deacetylase: argE.
* L-Arginine => L-Ornithine + Urea. L-Arginine + H2O <=> L-Ornithine + Urea (R00551, EC 3.5.3.1). Catalysed by arginase: rocF (RTCIAT899_CH16615).
* L-Glutamate <=> Ammonia. L-Glutamate + NAD+ + H2O <=> 2-Oxoglutarate + Ammonia + NADH + H+ (R00243, EC 1.4.1.2, 1.4.1.3). Catalysed by glutamate dehydrogenase (NAD(P)+): RTCIAT899_PB01940; glutamate dehydrogenase: RTCIAT899_CH18660.
* L-Glutamate <=> Ammonia. L-Glutamate + NADP+ + H2O <=> 2-Oxoglutarate + Ammonia + NADPH + H+ (R00248, EC 1.4.1.3). Catalysed by glutamate dehydrogenase (NAD(P)+): RTCIAT899_PB01940.
* L-Glutamine => Ammonia. L-Glutamine + H2O <=> L-Glutamate + Ammonia (R00256, EC 3.5.1.2, 6.3.5.5). Catalysed by glutaminase: RTCIAT899_CH09870; carbamoyl-phosphate synthase large subunit: carB; carbamoyl-phosphate synthase small subunit: carA; phosphoribosylformylglycinamidine synthase subunit PurQ / glutaminase: purQ (RTCIAT899_CH09785).
* Urea <=> Urea-1-carboxylate. ATP + Urea + HCO3- <=> ADP + Orthophosphate + Urea-1-carboxylate (R00774, EC 6.3.4.6). Catalysed by urea/guanidine carboxylase: uca (RTCIAT899_PC07770).
* Urea-1-carboxylate => CO2. Urea-1-carboxylate + H2O <=> 2 CO2 + 2 Ammonia (R00005, EC 3.5.1.54). Catalysed by allophanate hydrolase: RTCIAT899_PC07775, RTCIAT899_PC08545.
* Urea => Ammonia + HCO3-. Urea + 2 H2O <=> HCO3- + 2 Ammonia (R13420, EC 3.5.1.5). Catalysed by urease subunit alpha: ureC (RTCIAT899_CH13815); urease subunit beta: ureB (RTCIAT899_CH13830); urease subunit gamma: ureA (RTCIAT899_CH13840).
* 2-Oxoglutarate => L-Glutamate. L-Aspartate + 2-Oxoglutarate <=> Oxaloacetate + L-Glutamate (R00355, EC 2.6.1.1). Catalysed by aspartate aminotransferase: RTCIAT899_CH12570, RTCIAT899_CH14175, aspC (RTCIAT899_PC04445).

Compounds on the reference map, across all species
CO2; Ammonia; L-Glutamate; 2-Oxoglutarate; L-Aspartate; L-Arginine; L-Glutamine; L-Ornithine; Urea; Fumarate; Carbamoyl phosphate; HCO3-; L-Citrulline; N-Acetylornithine; N-Acetyl-L-glutamate; Urea-1-carboxylate; N-Acetyl-L-glutamate 5-semialdehyde; N-(L-Arginino)succinate; N-Acetyl-L-glutamate 5-phosphate; N-Acetyl-L-citrulline; LysW-L-glutamate; LysW-L-glutamyl 5-phosphate; LysW-L-glutamate 5-semialdehyde; LysW-L-ornithine

This pathway is Arginine biosynthesis - Rhizobium tropici.
KEGG pathway rtr00220
Class: Metabolism > Amino acid metabolism

Modules complete in this genome
* Ornithine biosynthesis, glutamate => ornithine (M00028)
* Arginine biosynthesis, ornithine => arginine (M00844)

Related pathways
* Citrate cycle (TCA cycle); Pyrimidine metabolism; Alanine, aspartate and glutamate metabolism; Arginine and proline metabolism; D-Amino acid metabolism; Nitrogen metabolism
